# ptk7
Organism: Xenopus tropicalis

Receptors in cell-cell communication lists:
- adgrd1: listed by ConnectomeDB2025; inferred from the human pair; PMID 37354459